Carbohydrates and related molecules in Actinomadura formosensis NBRC 14204
Subsystem of EMBL GEMs Actinomadura formosensis NBRC 14204, a genome-scale metabolic model of Actinomadura formosensis NBRC 14204. It holds 12 reactions and 5 genes.
The model file names no subsystems; reactions are grouped by the subsystem or pathway that their identifiers have in BiGG, VMH, KEGG or MetaCyc, so a group may be only a fragment of its pathway.

reaction | equation | compartment | EC | gene rule | PMID
Aldehyde dehydrogenase  propanal  NAD | H2O + NAD+ + Propanal → 2 H+ + NADH + Propionate (n-C3:0) | cytosol | - | WP_067805964.1 | -
Aldehyde dehydrogenase  aminoacetaldehyde  NAD | H2O + NAD+ + Aminoacetaldehyde → Glycine + H+ + NADH | cytosol | - | WP_067805964.1 | -
Aldehyde dehydrogenase  hexanal  NAD | H2O + NAD+ + Hexanal → 2 H+ + Hexanoate (n-C6:0) + NADH | cytosol | 1.2.1.3, 1.2.1.36, 1.2.1.48 | WP_067805964.1 | -
Beta glucosidase  cellobiose | H2O + Cellobiose → 2 D-Glucose | extracellular space | 3.2.1.21, 3.2.1.74 | WP_067804112.1 | -
Beta glucosidase  methyl alpha D glucoside | H2O + Alpha Methyl D glucoside → D-Glucose + Methanol | extracellular space | 3.2.1.21 | WP_067804112.1 | -
Beta glucosidase | H2O + Beta Methylglucoside → D-Glucose + Methanol | extracellular space | 3.2.1.21 | WP_067804112.1 | -
FORAMD | H2O + Formamide → Formate + Ammonium | cytosol | 3.5.1.49 | WP_067796252.1 | -
Glyoxalate carboligase | 2 Glyoxylate + H+ → CO2 + 2 Hydroxy 3 oxopropanoate | cytosol | 4.1.1.47 | WP_067804868.1 | -
2 hydroxy 3 oxopropionate reductase  NAD | (R)-Glycerate + NAD+ ⇌ H+ + NADH + 2 Hydroxy 3 oxopropanoate | cytosol | 1.1.1, 1.1.1.60 | - | -
Inositol catabolic reactions  lumped | ATP + 2-Inosose → ADP + Dihydroxyacetone phosphate + 2 H+ + Malonate semialdehyde | cytosol | - | - | -
B phosphoglucomutase | Beta D glucose 6 phosphate ⇌ Beta D Glucose 1 phosphate | cytosol | 5.4.2.6 | - | -
Salicin 6 phosphate glucohydrolase | H2O + Salicin 6-phosphate → D-Glucose 6-phosphate + 2 Hydroxymethyl phenol | cytosol | 3.2.1.86 | WP_067797201.1 | -